Organism: Propioniciclava sinopodophylli. Proteins placed by automatic annotation (unreviewed entries).

Sub-pathway: 1,4-dihydroxy-2-naphthoate from chorismate
Step 2 of 7: 2-succinyl-5-enolpyruvyl-6-hydroxy-3-cyclohexene-1-carboxylic-acid synthase (EC 2.2.1.9). Genes: menD (ET989_12945, A0A4Q9KB22)
  isochorismate + 2-oxoglutarate + H(+) = 5-enolpyruvoyl-6-hydroxy-2-succinyl-cyclohex-3-ene-1-carboxylate + CO2 [RHEA:25593]
Step 4 of 7: o-succinylbenzoate synthase (EC 4.2.1.113). Genes: menC (ET989_12950, A0A4Q9KBH0)
  (1R,6R)-6-hydroxy-2-succinyl-cyclohexa-2,4-diene-1-carboxylate = 2-succinylbenzoate + H2O [RHEA:10196]
Step 6 of 7: 1,4-dihydroxy-2-naphthoyl-CoA synthase (EC 4.1.3.36). Genes: menB (ET989_12960, A0A4Q9KBD2)
  2-succinylbenzoyl-CoA + H(+) = 1,4-dihydroxy-2-naphthoyl-CoA + H2O [RHEA:26562]

Pathway: 1,4-dihydroxy-2-naphthoate biosynthesis (quinol/quinone metabolism) in Propioniciclava sinopodophylli.
